MapMan bin: Protein modification > glycosylation
Species: Glycine max
Database: MapMan bin assignment (MapMan store resource 533)
Identifier: 18.1
Parent bin: Protein modification
Child terms with annotated genes: Protein modification > glycosylation > N-linked glycosylation (109); Protein modification > glycosylation > O-linked glycosylation (37); Protein modification > glycosylation > C-linked glycosylation (2)

Protein modification > glycosylation > N-linked glycosylation (109):
- LOC100814967 (dolichyl-diphosphooligosaccharide--protein glycosyltransferase subunit DAD1)
- LOC100799242 (dolichol kinase EVAN)
- glyma.13g101200
- LOC100793228 (oligosaccharide transmembrane transporter)
- LOC100775914 (UDP-N-acetylglucosamine transferase subunit ALG14 homolog)
- LOC100776871 (beta-hexosaminidase 1)
- LOC100800839 (alpha-1,3/1,6-mannosyltransferase ALG2)
- LOC100803270 (dolichyl-diphosphooligosaccharide--protein glycosyltransferase 48 kDa subunit)
- LOC100818888 (dehydrodolichyl diphosphate synthase complex subunit NUS1)
- LOC100805094 (dol-P-Man:Man(6)GlcNAc(2)-PP-Dol alpha-1,2-mannosyltransferase)
- LOC100793756 (dolichol kinase EVAN)
- LOC100789480 (probable dolichyl-diphosphooligosaccharide--protein glycosyltransferase subunit 3B)
- LOC100809168 (alpha-1,3/1,6-mannosyltransferase ALG2-like)
- LOC100791990 (alpha-(1,4)-fucosyltransferase)
- LOC100811128 (protein RFT1 homolog)
- LOC100805873 (dolichyl-diphosphooligosaccharide--protein glycosyltransferase subunit STT3A)
- LOC100816571 (mannosyl-oligosaccharide 1,2-alpha-mannosidase MNS1)
- LOC100795691 (mannosyl-oligosaccharide glucosidase GCS1)
- LOC100792300 (alpha-(1,4)-fucosyltransferase)
- LOC100500321 (putative dolichol phosphate mannase synthase)
- LOC100817168 (probable glucan 1,3-alpha-glucosidase)
- LOC100781283 (dolichyl-phosphate beta-glucosyltransferase)
- LOC100814818 (beta-hexosaminidase 1)
- LOC100776378 (alpha-1,3-mannosyl-glycoprotein 2-beta-N-acetylglucosaminyltransferase)
- LOC100817179 (dolichyl-diphosphooligosaccharide--protein glycosyltransferase subunit 1B)
- LOC100795005 (alpha-1,3-mannosyl-glycoprotein 2-beta-N-acetylglucosaminyltransferase)
- LOC100815074 (dolichyl-diphosphooligosaccharide--protein glycosyltransferase subunit 4A)
- LOC100780913 (beta-1,3-galactosyltransferase GALT1)
- LOC100789238 (UDP-glycosyltransferase TURAN)
- LOC100306016 (oligosaccharyl transferase subunit DAD1-like protein)
- LOC100786953 (beta-hexosaminidase 2)
- LOC100816008 (beta-1,2-xylosyltransferase)
- glyma.15g265700
- LOC100805971 (dol-P-Man:Man(6)GlcNAc(2)-PP-Dol alpha-1,2-mannosyltransferase)
- LOC100796192 (dolichyl-diphosphooligosaccharide--protein glycosyltransferase subunit 1A)
- LOC100792228 (dol-P-Glc:Glc(2)Man(9)GlcNAc(2)-PP-Dol alpha-1,2-glucosyltransferase)
- LOC100802149 (probable dolichyl pyrophosphate Glc1Man9GlcNAc2 alpha-1,3-glucosyltransferase)
- LOC100801463 (UDP-N-acetylglucosamine--dolichyl-phosphate N-acetylglucosaminephosphotransferase-like)
- glyma.08g103200
- LOC100792811 (glycoprotein 3-alpha-L-fucosyltransferase A)
- LOC100789475 (UDP-N-acetylglucosamine--dolichyl-phosphate N-acetylglucosaminephosphotransferase)
- LOC100807083 (glucosidase 2 subunit beta)
- LOC100798116 (dolichyl-diphosphooligosaccharide--protein glycosyltransferase subunit 4A)
- glyma.01g120900
- LOC100782502 (dolichyl-diphosphooligosaccharide--protein glycosyltransferase subunit STT3A)
- LOC100305901 (UDP-glycosyltransferase TURAN-like)
- LOC100811132 (glucosidase 2 subunit beta)
- LOC100780916 (dolichyl-diphosphooligosaccharide--protein glycosyltransferase subunit STT3B)
- DAD1 (dolichyl-diphosphooligosaccharide--protein glycosyltransferase subunit DAD1)
- LOC100793179 (dolichyl-phosphate beta-glucosyltransferase)
- LOC100816018 (dolichyl-diphosphooligosaccharide--protein glycosyltransferase subunit STT3B)
- glyma.01g062700
- LOC100796507 (dolichol-phosphate mannose synthase subunit 3)
- glyma.05g142800
- LOC100527352 (dolichol-phosphate mannose synthase subunit 2)
- LOC100776065 (glycoprotein 3-alpha-L-fucosyltransferase A)
- LOC100815256 (dehydrodolichyl diphosphate synthase 2)
- LOC100790700 (beta-hexosaminidase 1)
- glyma.06g156900
- LOC100796301 (nogo-B receptor-like)
- LOC100792111 (alpha-(1,4)-fucosyltransferase)
- LOC100806815 (dolichyl-diphosphooligosaccharide--protein glycosyltransferase subunit 2)
- LOC100806647 (alpha-mannosidase 2)
- LOC100814660 (polyprenol reductase 2)
- LOC100780415 (dolichyl-diphosphooligosaccharide--protein glycosyltransferase subunit 2)
- glyma.15g187200
- LOC100814831 (dolichyl-diphosphooligosaccharide--protein glycosyltransferase subunit 2)
- LOC102660718 (dolichyl-diphosphooligosaccharide--protein glycosyltransferase subunit 4A)
- LOC100812319 (beta-1,2-xylosyltransferase)
- LOC100817452 (protein RFT1 homolog)
- LOC100782548 (beta-1,3-galactosyltransferase GALT1)
- LOC100527041 (beta-hexosaminidase 1)
- LOC100778556 (UDP-N-acetylglucosamine transferase subunit ALG14)
- LOC100809881 (probable dolichyl pyrophosphate Man9GlcNAc2 alpha-1,3-glucosyltransferase)
- LOC100800068 (dehydrodolichyl diphosphate synthase complex subunit NUS1)
- glyma.20g080200
- LOC100801810 (dehydrodolichyl diphosphate synthase 2)
- LOC100786127 (dol-P-Man:Man(7)GlcNAc(2)-PP-Dol alpha-1,6-mannosyltransferase)
- LOC100776070 (dol-P-Man:Man(7)GlcNAc(2)-PP-Dol alpha-1,6-mannosyltransferase)
- glyma.01g108600
- LOC100795161 (mannosyl-oligosaccharide glucosidase GCS1)
- glyma.10g125500
- LOC100775904 (dolichol-phosphate mannose synthase subunit 3)
- LOC100792293 (dol-P-Glc:Glc(2)Man(9)GlcNAc(2)-PP-Dol alpha-1,2-glucosyltransferase)
- LOC100527305 (uncharacterized LOC100527305)
- LOC100808662 (GDP-Man:Man(3)GlcNAc(2)-PP-Dol alpha-1,2-mannosyltransferase)
- LOC100793743 (dol-P-Man:Man(5)GlcNAc(2)-PP-Dol alpha-1,3-mannosyltransferase)
- LOC100801617 (GDP-Man:Man(3)GlcNAc(2)-PP-Dol alpha-1,2-mannosyltransferase)
- LOC100810186 (beta-1,2-xylosyltransferase)
- LOC100786362 (dolichol-phosphate mannose synthase subunit 2)
- LOC100811229 (UDP-N-acetylglucosamine transferase subunit ALG14 homolog)
- LOC100806848 (dolichyl-diphosphooligosaccharide--protein glycosyltransferase 48 kDa subunit)
- LOC100811858 (alpha-mannosidase 2)
- LOC100819421 (alpha-1,6-mannosyl-glycoprotein 2-beta-N-acetylglucosaminyltransferase)
- LOC100819189 (mannosyl-oligosaccharide 1,2-alpha-mannosidase MNS1)
- LOC100802117 (dolichol-phosphate mannosyltransferase subunit 1)
- LOC100817203 (dolichyl-diphosphooligosaccharide--protein glycosyltransferase subunit 1A)
- LOC100816533 (beta-1,2-xylosyltransferase)
- LOC100810175 (uncharacterized LOC100810175)
- glyma.02g194700
- LOC100526989 (glycosyltransferase family protein)
- LOC100789922 (dehydrodolichyl diphosphate synthase 2)
- LOC102660017 (dolichyl-diphosphooligosaccharide--protein glycosyltransferase subunit 4A)
- LOC100792965 (alpha-(1,4)-fucosyltransferase)
- LOC100785536 (beta-hexosaminidase 2)
- LOC100814638 (dolichyl-diphosphooligosaccharide--protein glycosyltransferase subunit 1B)
- glyma.09g113300
- MAN1 (mannosyl-oligosaccharide 1,2-alpha-mannosidase)
- LOC100785253 (dol-P-Man:Man(5)GlcNAc(2)-PP-Dol alpha-1,3-mannosyltransferase)

Protein modification > glycosylation > O-linked glycosylation (37):
glyma.19g055500, LOC100776740, LOC100779014, LOC100779442, LOC100779561, LOC100783769, LOC100783788, LOC100785035, LOC100785784, LOC100786003, LOC100787652, LOC100788539, LOC100789365, LOC100790430, LOC100792558, LOC100795908, LOC100798043, LOC100798450, LOC100798571, LOC100798815, LOC100800292, LOC100802753, LOC100803219, LOC100803660, LOC100805374,
LOC100806661, LOC100807629, LOC100807753, LOC100807843, LOC100812050, LOC100813136, LOC100814480, LOC100816327, LOC100816777, LOC100818349, LOC100820233, SPY1

Protein modification > glycosylation > C-linked glycosylation (2):
LOC100816555 UGT708D1
